Organism: Musa acuminata
Source: MapMan bin assignment (PLAZA 5.0)

Genes assigned to this bin (3):
- Ma06_g17200
- Ma10_g13290
- Ma11_g23080

MapMan bin: Nucleotide metabolism > purines > GMP biosynthesis > AMP deaminase activities > membrane-associated AMP deaminase (FAC1)
Identifier: 6.1.2.1.1
Parent bin: Nucleotide metabolism > purines > GMP biosynthesis > AMP deaminase activities
